NADH dehydrogenase in Aromatoleum aromaticum EbN1

Genome GCF_000025965.1 (Betaproteobacteria); 14 of 15 orthologous groups present.

- NuoB, NADH:ubiquinone oxidoreductase 20 kD subunit (chain B) or related Fe-S oxidoreductase (COG0377; EC 7.1.1.2): EBN1_RS13660 (WP_011238548.1, 158 aa)
- NuoD, NADH:ubiquinone oxidoreductase 49 kD subunit (chain D) (COG0649; EC 7.1.1.2): EBN1_RS13670 (WP_011238550.1, 417 aa)
- NuoK, NADH:ubiquinone oxidoreductase subunit 11 or 4L (chain K) (COG0713; EC 7.1.1.2): EBN1_RS13705 (WP_011238557.1, 101 aa)
- NuoA, NADH:ubiquinone oxidoreductase subunit 3 (chain A) (COG0838; EC 7.1.1.2): EBN1_RS13655 (WP_011238547.1, 124 aa)
- NuoJ, NADH:ubiquinone oxidoreductase subunit 6 (chain J) (COG0839; EC 7.1.1.2): EBN1_RS13700 (WP_011238556.1, 200 aa)
- NuoC, NADH:ubiquinone oxidoreductase 27 kD subunit (chain C) (COG0852; EC 7.1.1.2): EBN1_RS13665 (WP_011238549.1, 201 aa)
- NuoH, NADH:ubiquinone oxidoreductase subunit 1 (chain H) (COG1005; EC 7.1.1.2): EBN1_RS13690 (WP_011238554.1, 349 aa)
- NuoN, NADH:ubiquinone oxidoreductase subunit 2 (chain N) (COG1007; EC 7.1.1.2): EBN1_RS13720 (WP_011238560.1, 489 aa)
- NuoM, NADH:ubiquinone oxidoreductase subunit 4 (chain M) (COG1008; EC 7.1.1.2): EBN1_RS13715 (WP_011238559.1, 493 aa)
- NuoL, Membrane H+-translocase/NADH:ubiquinone oxidoreductase subunit 5 (chain L)/Multisubunit Na+/H+ antiporter, MnhA subunit (COG1009; EC 7.1.1.2): EBN1_RS01485 (WP_011236147.1, 967 aa), EBN1_RS13710 (WP_011238558.1, 673 aa)
- NuoG, NADH dehydrogenase/NADH:ubiquinone oxidoreductase 75 kD subunit (chain G) (COG1034; EC 7.1.1.2): EBN1_RS13685 (WP_011238553.1, 779 aa), EBN1_RS14960 (WP_011238809.1, 853 aa)
- NuoI, Formate hydrogenlyase subunit 6/NADH:ubiquinone oxidoreductase 23 kD subunit (chain I) (COG1143; EC 7.1.1.2): EBN1_RS03915 (WP_041645708.1, 84 aa), EBN1_RS12935 (WP_011238404.1, 595 aa), EBN1_RS13695 (WP_011238555.1, 161 aa), EBN1_RS15205 (WP_041646478.1, 65 aa), EBN1_RS18215 (WP_011239450.1, 375 aa), EBN1_RS21825 (WP_011255089.1, 595 aa)
- NuoF, NADH:ubiquinone oxidoreductase, NADH-binding 51 kD subunit (chain F) (COG1894; EC 7.1.1.2): EBN1_RS07740 (WP_011237384.1, 585 aa), EBN1_RS13680 (WP_011238552.1, 437 aa)
- NuoE, NADH:ubiquinone oxidoreductase 24 kD subunit (chain E) (COG1905; EC 7.1.1.2): EBN1_RS07740 (WP_011237384.1, 585 aa), EBN1_RS13675 (WP_011238551.1, 159 aa)
Not found in this genome: NDUFA12 (COG3761)
